Pentose phosphate pathway in Aliivibrio sp.
Subsystem of Aliivibrio_sp__A24_bc68__testmultiplegenomes_RAST_fbamodel_SEED_model (TheMEMOLab/SalmonMicrobialGenomeAtlas_SMGA), a genome-scale metabolic model of Aliivibrio sp.. It holds 17 reactions and 17 genes.
The model file names no subsystems; reactions are grouped by the subsystem or pathway that their identifiers have in BiGG, VMH, KEGG or MetaCyc, so a group may be only a fragment of its pathway.

- ATP + 2-keto-3-deoxygluconate -> ADP + H+ + 2-Keto-3-deoxy-6-phosphogluconate in the cytosol_0. ATP:2-dehydro-3-deoxy-D-gluconate 6-phosphotransferase (EC 2.7.1.178, 2.7.1.45), encoded by Aliivibrio_sp._A24_bc68__testmultiplegenomes.RAST.CDS.4096.
- 2-Keto-3-deoxy-6-phosphogluconate -> Pyruvate + Glyceraldehyde3-phosphate in the cytosol_0. 2 dehydro 3 deoxy D gluconate 6 phosphate D glyceraldehyde 3 phosphate lyase (EC 4.1.2.-, 4.1.2.14), encoded by Aliivibrio_sp._A24_bc68__testmultiplegenomes.RAST.CDS.2771 or Aliivibrio_sp._A24_bc68__testmultiplegenomes.RAST.CDS.4095 or Aliivibrio_sp._A24_bc68__testmultiplegenomes.RAST.CDS.1522.
- Glyceraldehyde3-phosphate + Sedoheptulose7-phosphate <-> D-fructose-6-phosphate + D-Erythrose4-phosphate in the cytosol_0. sedoheptulose 7 phosphate D glyceraldehyde 3 phosphate glyceronetransferase (EC 2.2.1.2), encoded by Aliivibrio_sp._A24_bc68__testmultiplegenomes.RAST.CDS.3370.
- Glyceraldehyde3-phosphate + Sedoheptulose7-phosphate <-> ribose-5-phosphate + D-Xylulose5-phosphate in the cytosol_0. Sedoheptulose 7 phosphate D glyceraldehyde 3 phosphate glycolaldehyde transferase (EC 2.2.1.1), encoded by Aliivibrio_sp._A24_bc68__testmultiplegenomes.RAST.CDS.3371 or Aliivibrio_sp._A24_bc68__testmultiplegenomes.RAST.CDS.2429.
- ribose-5-phosphate <-> D-Ribulose5-phosphate in the cytosol_0. D ribose 5 phosphate aldose ketose isomerase (EC 5.3.1.6), encoded by Aliivibrio_sp._A24_bc68__testmultiplegenomes.RAST.CDS.511.
- D-Ribulose5-phosphate <-> D-Xylulose5-phosphate in the cytosol_0. D-Ribulose-5-phosphate 3-epimerase (EC 5.1.3.1), encoded by Aliivibrio_sp._A24_bc68__testmultiplegenomes.RAST.CDS.330.
- ATP + ribose-5-phosphate <-> AMP + H+ + PRPP in the cytosol_0. ATP D ribose 5 phosphate diphosphotransferase (EC 2.7.6.1), encoded by Aliivibrio_sp._A24_bc68__testmultiplegenomes.RAST.CDS.2077.
- Ribose 1-phosphate <-> ribose-5-phosphate in the cytosol_0. D-Ribose 1,5-phosphomutase (EC 5.4.2.2, 5.4.2.7), encoded by Aliivibrio_sp._A24_bc68__testmultiplegenomes.RAST.CDS.2347.
- deoxyribose-5-phosphate <-> Acetaldehyde + Glyceraldehyde3-phosphate in the cytosol_0. 2 deoxy D ribose 5 phosphate acetaldehyde lyase D glyceraldehyde 3 phosphate forming (EC 4.1.2.4), encoded by Aliivibrio_sp._A24_bc68__testmultiplegenomes.RAST.CDS.2349.
- H2O + 6-phospho-D-glucono-1-5-lactone -> H+ + 6-Phospho-D-gluconate in the cytosol_0. 6-Phospho-D-glucono-1,5-lactone lactonohydrolase (EC 3.1.1.31), encoded by Aliivibrio_sp._A24_bc68__testmultiplegenomes.RAST.CDS.3099.
- 6-Phospho-D-gluconate -> H2O + 2-Keto-3-deoxy-6-phosphogluconate in the cytosol_0. 6 Phospho D gluconate hydro lyase2 dehydro 3 deoxy 6 phospho D gluconate forming (EC 4.2.1.12), encoded by Aliivibrio_sp._A24_bc68__testmultiplegenomes.RAST.CDS.1525.
- NADP + 6-Phospho-D-gluconate -> NADPH + CO2 + D-Ribulose5-phosphate in the cytosol_0. 6-Phospho-D-gluconate:NADP+ 2-oxidoreductase (decarboxylating) (EC 1.1.1.351, 1.1.1.44), encoded by Aliivibrio_sp._A24_bc68__testmultiplegenomes.RAST.CDS.3100 or Aliivibrio_sp._A24_bc68__testmultiplegenomes.RAST.CDS.3100.
- 6-Phospho-D-gluconate -> H2O + 2-Dehydro-3-deoxy-D-galactonate 6-phosphate in the cytosol_0. 6-Phospho-D-gluconate hydro-lyase(2-dehydro-3-deoxy-6-phospho-D-gluconate-forming) (EC 4.2.1.12), encoded by Aliivibrio_sp._A24_bc68__testmultiplegenomes.RAST.CDS.1525.
- ATP + GLCN -> ADP + H+ + 6-Phospho-D-gluconate in the cytosol_0. ATP:D-Gluconate 6-phosphotransferase (EC 2.7.1.12), encoded by Aliivibrio_sp._A24_bc68__testmultiplegenomes.RAST.CDS.1524.
- ATP + D-Ribose -> ADP + H+ + ribose-5-phosphate in the cytosol_0. ATP:D-ribose 5-phosphotransferase (EC 2.7.1.15), encoded by Aliivibrio_sp._A24_bc68__testmultiplegenomes.RAST.CDS.1285.
- deoxyribose-1-phosphate <-> deoxyribose-5-phosphate in the cytosol_0. 2-Deoxy-D-ribose 1-phosphate 1,5-phosphomutase (EC 5.4.2.7), encoded by Aliivibrio_sp._A24_bc68__testmultiplegenomes.RAST.CDS.2347.
- ADP + H+ + deoxyribose-5-phosphate <-> ATP + Thyminose in the cytosol_0. Deoxyribokinase (EC 2.7.1.15), encoded by Aliivibrio_sp._A24_bc68__testmultiplegenomes.RAST.CDS.1285.

Genes: Aliivibrio_sp._A24_bc68__testmultiplegenomes.RAST.CDS.2771, Aliivibrio_sp._A24_bc68__testmultiplegenomes.RAST.CDS.4095, Aliivibrio_sp._A24_bc68__testmultiplegenomes.RAST.CDS.1522, Aliivibrio_sp._A24_bc68__testmultiplegenomes.RAST.CDS.511, Aliivibrio_sp._A24_bc68__testmultiplegenomes.RAST.CDS.1525, Aliivibrio_sp._A24_bc68__testmultiplegenomes.RAST.CDS.4096, Aliivibrio_sp._A24_bc68__testmultiplegenomes.RAST.CDS.330, Aliivibrio_sp._A24_bc68__testmultiplegenomes.RAST.CDS.3099, Aliivibrio_sp._A24_bc68__testmultiplegenomes.RAST.CDS.3370, Aliivibrio_sp._A24_bc68__testmultiplegenomes.RAST.CDS.2077, Aliivibrio_sp._A24_bc68__testmultiplegenomes.RAST.CDS.3100, Aliivibrio_sp._A24_bc68__testmultiplegenomes.RAST.CDS.3371, Aliivibrio_sp._A24_bc68__testmultiplegenomes.RAST.CDS.2429, Aliivibrio_sp._A24_bc68__testmultiplegenomes.RAST.CDS.1524, Aliivibrio_sp._A24_bc68__testmultiplegenomes.RAST.CDS.1285, Aliivibrio_sp._A24_bc68__testmultiplegenomes.RAST.CDS.2347, Aliivibrio_sp._A24_bc68__testmultiplegenomes.RAST.CDS.2349